Gut microbiome atlas model msp_0995: Sphingolipid metabolism
Organism: unclassified Oribacterium (metagenomic species pangenome msp_0995)
5 reactions.
The model file names no subsystems; reactions are grouped by the subsystem or pathway that their identifiers have in BiGG, VMH, KEGG or MetaCyc, so a group may be only a fragment of its pathway.

reaction | equation | compartment | EC | gene rule | PMID
rxn02134: Sphinganine:NADP+ 3-oxidoreductase | NADPH + H+ + 3-Dehydrosphinganine -> NADP + Sphinganine | cytosol | 1.1.1.102 | - | -
rxn02409: beta-D-Galactosyl-1,4-beta-D-glucosylceramide galactohydrolase | H2O + LacCer -> beta D-Galactose + Glucocerebroside | cytosol | 3.2.1.23 | - | -
rxn01089: D-Glucosyl-N-acylsphingosine glucohydrolase | H2O + Glucocerebroside -> D-Glucose + Ceramide | cytosol | 3.2.1.45 | - | -
rxn06798: Sulfatide sulfohydrolase | H2O + Sulfatide -> Sulfate + H+ + Cerebroside | cytosol | 3.1.6.1, 3.1.6.8 | - | -
rxn11567: beta-D-Galactosyl-1,4-beta-D-glucosylceramide galactohydrolase | H2O + LacCer -> Galactose + Glucocerebroside | cytosol | 3.2.1.23 | - | -